Lelliottia_amnigena_S18_bc18__testmultiplegenomes_RAST_fbamodel_SEED_model (TheMEMOLab/SalmonMicrobialGenomeAtlas_SMGA): Reactions with no subsystem (part 4 of 4)
Organism: Lelliottia amnigena
377 reactions and 344 genes.

- H2O + Tetradecenoyl-CoA -> CoA + 2 H+ + tetradecenoate in the cytosol_0. fatty-acid-CoA thioesterase (tetradecenoate), encoded by Lelliottia_amnigena_S18_bc18__testmultiplegenomes.RAST.CDS.3873.
- (R)-3-hydroxy-cis-palm-9-eoyl-[acyl-carrier protein] <-> H2O + trans-3-cis-9-palmitoleoyl-[acyl-carrier protein] in the cytosol_0. 3-hydroxyacyl-[acyl-carrier-protein] dehydratase (n-C16:1) (EC 4.2.1.61), encoded by Lelliottia_amnigena_S18_bc18__testmultiplegenomes.RAST.CDS.4466.
- ATP + Phosphate <-> ADP + PPi in the cytosol_0. polyphosphate kinase (EC 2.7.4.1), encoded by Lelliottia_amnigena_S18_bc18__testmultiplegenomes.RAST.CDS.1436.
- NADP + GDP-L-rhamnose <-> NADPH + H+ + GDP-4-oxo-L-rhamnose in the cytosol_0. dTDP-6-deoxy-L-mannose:NADP+ 4-oxidoreductase (EC 1.1.1.133), encoded by Lelliottia_amnigena_S18_bc18__testmultiplegenomes.RAST.CDS.1016.
- H2O + N-Acetyl-D-glucosamine(anhydrous)N-Acetylmuramyl-tripeptide <-> L-alanine-D-glutamate-meso-2,6-diaminoheptanedioate + N-Acetyl-D-glucosamine(anhydrous)N-Acetylmuramic acid in the cytosol_0. N-Acetyl-D-glucosamine(anhydrous)N-Acetylmuramyl-tripeptide amidase, encoded by (Lelliottia_amnigena_S18_bc18__testmultiplegenomes.RAST.CDS.3628 or Lelliottia_amnigena_S18_bc18__testmultiplegenomes.RAST.CDS.4358) or (Lelliottia_amnigena_S18_bc18__testmultiplegenomes.RAST.CDS.1810 or Lelliottia_amnigena_S18_bc18__testmultiplegenomes.RAST.CDS.1394 or Lelliottia_amnigena_S18_bc18__testmultiplegenomes.RAST.CDS.3274 or Lelliottia_amnigena_S18_bc18__testmultiplegenomes.RAST.CDS.4358).
- H2O + 1,6-anhydrous-N-Acetylmuramyl-tripeptide <-> L-alanine-D-glutamate-meso-2,6-diaminoheptanedioate + 1,6-anhydrous-N-Acetylmuramate in the cytosol_0. anhydrous-N-Acetylmuramyl-tripeptide amidase, encoded by (Lelliottia_amnigena_S18_bc18__testmultiplegenomes.RAST.CDS.4358 or Lelliottia_amnigena_S18_bc18__testmultiplegenomes.RAST.CDS.3628) or (Lelliottia_amnigena_S18_bc18__testmultiplegenomes.RAST.CDS.1810 or Lelliottia_amnigena_S18_bc18__testmultiplegenomes.RAST.CDS.1394 or Lelliottia_amnigena_S18_bc18__testmultiplegenomes.RAST.CDS.4358 or Lelliottia_amnigena_S18_bc18__testmultiplegenomes.RAST.CDS.3274).
- H2O + ATP + 1,6-anhydrous-N-Acetylmuramate -> ADP + MurNAc 6-phosphate in the cytosol_0. 1,6-anhydrous-N-Acetylmuramate kinase, encoded by Lelliottia_amnigena_S18_bc18__testmultiplegenomes.RAST.CDS.4912.
- H2O + 1,6-anhydrous-N-Acetylmuramyl-tetrapeptide <-> L-alanine-D-glutamate-meso-2,6-diaminoheptanedioate-D-alanine + 1,6-anhydrous-N-Acetylmuramate in the cytosol_0. anhydrous-N-Acetylmuramyl-tetrapeptide amidase, encoded by (Lelliottia_amnigena_S18_bc18__testmultiplegenomes.RAST.CDS.3628 or Lelliottia_amnigena_S18_bc18__testmultiplegenomes.RAST.CDS.4358) or (Lelliottia_amnigena_S18_bc18__testmultiplegenomes.RAST.CDS.4358 or Lelliottia_amnigena_S18_bc18__testmultiplegenomes.RAST.CDS.3274 or Lelliottia_amnigena_S18_bc18__testmultiplegenomes.RAST.CDS.1810 or Lelliottia_amnigena_S18_bc18__testmultiplegenomes.RAST.CDS.1394).
- ATP + UDP-MurNAc + L-alanine-D-glutamate-meso-2,6-diaminoheptanedioate-D-alanine -> ADP + Phosphate + H+ + UDP-N-acetylmuramoyl-L-alanyl-D-gamma-glutamyl-meso-2,6-diaminopimelate-D-alanine in the cytosol_0. UDP-N-acetylmuramate:L-alanyl-gamma-D-glutamyl-meso-diaminopimelate-D-alanine ligase, encoded by Lelliottia_amnigena_S18_bc18__testmultiplegenomes.RAST.CDS.3345.
- ATP + 1,2-Diisohexadecanoyl-sn-glycerol -> ADP + 1,2-diisohexadecanoyl-sn-glycerol 3-phosphate in the cytosol_0. isohexadecanoyl-Diacylglycerol kinase (EC 2.7.1.107), encoded by Lelliottia_amnigena_S18_bc18__testmultiplegenomes.RAST.CDS.3140.
- CTP + 1,2-diisohexadecanoyl-sn-glycerol 3-phosphate -> PPi + H+ + CDP-1,2-diisohexadecanoylglycerol in the cytosol_0. isohexadecanoyl-phosphatidate cytidylyltransferase (EC 2.7.7.41), encoded by Lelliottia_amnigena_S18_bc18__testmultiplegenomes.RAST.CDS.3697.
- H2O + 2-Acyl-sn-glycero-3-phosphoglycerol tetradec-7-enoyl -> H+ + Glycerophosphoglycerol + tetradecenoate in the cytosol_0. Lysophospholipase L2 (2-acylglycerophosphoglycerol, n-C14:1) (EC 3.1.1.5), encoded by Lelliottia_amnigena_S18_bc18__testmultiplegenomes.RAST.CDS.2625.
- ATP + 1,2-Diacyl-sn-glycerol dioctadecanoyl -> ADP + 1,2-dioctadecanoyl-sn-glycerol 3-phosphate in the cytosol_0. diacylglycerol kinase (n-C18:0) (EC 2.7.1.107), encoded by Lelliottia_amnigena_S18_bc18__testmultiplegenomes.RAST.CDS.3140.
- CTP + 1,2-dioctadecanoyl-sn-glycerol 3-phosphate -> PPi + H+ + CDP-1,2-dioctadecanoylglycerol in the cytosol_0. CDP-diacylglycerol synthetase (n-C18:0) (EC 2.7.7.41), encoded by Lelliottia_amnigena_S18_bc18__testmultiplegenomes.RAST.CDS.3697.
- H2O + CDP-1,2-dioctadecanoylglycerol -> CMP + H+ + 1,2-dioctadecanoyl-sn-glycerol 3-phosphate in the cytosol_0. CDP-Diacylglycerol pyrophostatase (n-C18:0) (EC 3.6.1.26), encoded by Lelliottia_amnigena_S18_bc18__testmultiplegenomes.RAST.CDS.2718.
- NADH + H2O2 + H+ -> 2 H2O + NAD in the cytosol_0. NADH:hydrogen-peroxide oxidoreductase (EC 1.11.1.1), encoded by Lelliottia_amnigena_S18_bc18__testmultiplegenomes.RAST.CDS.4094 or Lelliottia_amnigena_S18_bc18__testmultiplegenomes.RAST.CDS.4095.
- O2 + FMNH2 + butanesulfonate -> H2O + FMN + H+ + Sulfite + Butanal in the cytosol_0. FMNH2-dependent monooxygenase (butanesulfonate) (EC 1.14.14.5), encoded by Lelliottia_amnigena_S18_bc18__testmultiplegenomes.RAST.CDS.4452.
- ATP + 1-Deoxy-D-xylulose -> ADP + H+ + 1-deoxy-D-xylulose5-phosphate in the cytosol_0. 1-Deoxy-D-xylulose kinase (EC 2.7.1.-), encoded by Lelliottia_amnigena_S18_bc18__testmultiplegenomes.RAST.CDS.3036.
- H2O + 1,3-Bisphospho-D-glycerate -> Phosphate + H+ + 3-Phosphoglycerate in the cytosol_0. 3-Phospho-D-glyceroyl phosphate phosphohydrolase (EC 3.6.1.7), encoded by Lelliottia_amnigena_S18_bc18__testmultiplegenomes.RAST.CDS.4483 or Lelliottia_amnigena_S18_bc18__testmultiplegenomes.RAST.CDS.1719.
- H2O + Arbutin-6P <-> D-glucose-6-phosphate + Quinol in the cytosol_0. Arbutin 6-phosphate glucohydrolase (EC 3.2.1.86), encoded by Lelliottia_amnigena_S18_bc18__testmultiplegenomes.RAST.CDS.4291 or Lelliottia_amnigena_S18_bc18__testmultiplegenomes.RAST.CDS.1723 or Lelliottia_amnigena_S18_bc18__testmultiplegenomes.RAST.CDS.1433 or Lelliottia_amnigena_S18_bc18__testmultiplegenomes.RAST.CDS.1880 or Lelliottia_amnigena_S18_bc18__testmultiplegenomes.RAST.CDS.1151 or Lelliottia_amnigena_S18_bc18__testmultiplegenomes.RAST.CDS.2888 or Lelliottia_amnigena_S18_bc18__testmultiplegenomes.RAST.CDS.2620 or Lelliottia_amnigena_S18_bc18__testmultiplegenomes.RAST.CDS.1432.
- 13-methyl-3-hydroxy-tetra-decanoyl-ACP <-> H2O + 13-methyl-trans-tetra-dec-2-enoyl-ACP in the cytosol_0. 13-methyl-3-hydroxy-tetra-decanoyl-ACP hydro-lyase (EC 4.2.1.0), encoded by Lelliottia_amnigena_S18_bc18__testmultiplegenomes.RAST.CDS.4466.
- NADH + H+ + 13-methyl-trans-tetra-dec-2-enoyl-ACP -> NAD + 13-methyl-tetra-decanoyl-ACP in the cytosol_0. 13-methyl-trans-tetra-dec-2-enoyl-ACP:NAD+ oxidoreductase (A-specific) (EC 1.3.1.0), encoded by Lelliottia_amnigena_S18_bc18__testmultiplegenomes.RAST.CDS.314.
- H2O + Salicin-6P -> D-glucose-6-phosphate + Saligenin in the cytosol_0. 6 phospho beta glucosidase, encoded by Lelliottia_amnigena_S18_bc18__testmultiplegenomes.RAST.CDS.1723 or Lelliottia_amnigena_S18_bc18__testmultiplegenomes.RAST.CDS.4291 or Lelliottia_amnigena_S18_bc18__testmultiplegenomes.RAST.CDS.1880 or Lelliottia_amnigena_S18_bc18__testmultiplegenomes.RAST.CDS.1433 or Lelliottia_amnigena_S18_bc18__testmultiplegenomes.RAST.CDS.2888 or Lelliottia_amnigena_S18_bc18__testmultiplegenomes.RAST.CDS.1151 or Lelliottia_amnigena_S18_bc18__testmultiplegenomes.RAST.CDS.1432 or Lelliottia_amnigena_S18_bc18__testmultiplegenomes.RAST.CDS.2620.
- ATP + 1,2-Diisoheptadecanoyl-sn-glycerol <-> ADP + 1,2-diisoheptadecanoyl-sn-glycerol 3-phosphate in the cytosol_0. isoheptadecanoyl-Diacylglycerol kinase (EC 2.7.1.107), encoded by Lelliottia_amnigena_S18_bc18__testmultiplegenomes.RAST.CDS.3140.
- CTP + 1,2-diisoheptadecanoyl-sn-glycerol 3-phosphate -> PPi + H+ + CDP-1,2-diisoheptadecanoylglycerol in the cytosol_0. isoheptadecanoyl-phosphatidate cytidylyltransferase (EC 2.7.7.41), encoded by Lelliottia_amnigena_S18_bc18__testmultiplegenomes.RAST.CDS.3697.
- R-3-Hydroxyoctadecanoyl-acyl-carrierprotein- <-> H2O + trans-octadec-2-enoyl-[acyl-carrier protein] in the cytosol_0. 3-hydroxyacyl-[acyl-carrier-protein] dehydratase (n-C18:0) (EC 4.2.1.61), encoded by Lelliottia_amnigena_S18_bc18__testmultiplegenomes.RAST.CDS.3702.
- NADH + H+ + trans-octadec-2-enoyl-[acyl-carrier protein] <-> NAD + Octadecanoyl-ACP in the cytosol_0. enoyl-[acyl-carrier-protein] reductase (NADH) (n-C18:0) (EC 1.3.1.9), encoded by Lelliottia_amnigena_S18_bc18__testmultiplegenomes.RAST.CDS.314.
- 10-methyl-3-hydroxy-dodecanoyl-ACP <-> H2O + 10-methyl-trans-dodec-2-enoyl-ACP in the cytosol_0. 10-methyl-3-hydroxy-dodecanoyl-ACP hydro-lyase (EC 4.2.1.0), encoded by Lelliottia_amnigena_S18_bc18__testmultiplegenomes.RAST.CDS.3702 or Lelliottia_amnigena_S18_bc18__testmultiplegenomes.RAST.CDS.4466.
- NADH + H+ + 10-methyl-trans-dodec-2-enoyl-ACP -> NAD + 10-methyl-dodecanoyl-ACP in the cytosol_0. 10-methyl-trans-dodec-2-enoyl-ACP:NAD+ oxidoreductase (A-specific) (EC 1.3.1.0), encoded by Lelliottia_amnigena_S18_bc18__testmultiplegenomes.RAST.CDS.314.
- hexadecanoyl-acp + Malonyl-acyl-carrierprotein- -> CO2 + ACP + 3-Oxooctodecanoyl-ACP in the cytosol_0. 3-Oxooctodecanoyl-ACP:malonyl-[acyl-carrier-protein] C-acyltransferase (decarboxylating) (EC 2.3.1.0), encoded by Lelliottia_amnigena_S18_bc18__testmultiplegenomes.RAST.CDS.1333 or Lelliottia_amnigena_S18_bc18__testmultiplegenomes.RAST.CDS.4625.
- NADPH + H+ + 3-Oxooctodecanoyl-ACP <-> NADP + 3-Hydroxyoctodecanoyl-ACP in the cytosol_0. 3-Hydroxyoctodecanoyl-ACP:NADP+ oxidoreductase (EC 1.1.1.0), encoded by Lelliottia_amnigena_S18_bc18__testmultiplegenomes.RAST.CDS.4623.
- 3-Hydroxyoctodecanoyl-ACP <-> H2O + trans-Octodec-2-enoyl-ACP in the cytosol_0. trans-Octodec-2-enoyl-ACP hydro-lyase (EC 4.2.1.0), encoded by Lelliottia_amnigena_S18_bc18__testmultiplegenomes.RAST.CDS.3702.
- 24 UDP-N-acetylglucosamine + Isopentadecanoyllipoteichoic acid (n=24), linked, unsubstituted <-> 24 UDP + Isopentadecanoyllipoteichoic acid (n=24), linked, N-acetyl-D-glucosamine in the cytosol_0. isopentadecanoyl-lipoteichoic acid synthesis (n=24), linked, N-acetylglucosamine substituted (EC 2.7.8.-), encoded by Lelliottia_amnigena_S18_bc18__testmultiplegenomes.RAST.CDS.2660.
- H2O + 5-Hydroxyisourate -> CO2 + H+ + (R)-Allantoin in the cytosol_0. rxn04132, encoded by unknown gene.
- NADH + 2 O2 + 2 NO -> NAD + H+ + 2 Nitrate in the cytosol_0. nitric oxide, NAD(P)H2:oxygen oxidoreductase (EC 1.14.12.17), encoded by Lelliottia_amnigena_S18_bc18__testmultiplegenomes.RAST.CDS.1489.
- ATP + 1,2-Dianteisopentadecanoyl-sn-glycerol <-> ADP + 1,2-dianteisopentadecanoyl-sn-glycerol 3-phosphate in the cytosol_0. anteisopentadecanoyl-Diacylglycerol kinase (EC 2.7.1.107), encoded by Lelliottia_amnigena_S18_bc18__testmultiplegenomes.RAST.CDS.3140.
- CTP + 1,2-dianteisopentadecanoyl-sn-glycerol 3-phosphate -> PPi + H+ + CDP-1,2-dianteisopentadecanoylglycerol in the cytosol_0. anteisopentadecanoyl-phosphatidate cytidylyltransferase (EC 2.7.7.41), encoded by Lelliottia_amnigena_S18_bc18__testmultiplegenomes.RAST.CDS.3697.
- O2 + Taurine + FMNH2 -> H2O + FMN + H+ + Sulfite + Aminoacetaldehyde in the cytosol_0. FMN-dependent monooxygenase (taurine) (EC 1.14.14.5), encoded by Lelliottia_amnigena_S18_bc18__testmultiplegenomes.RAST.CDS.4452.
- 9-methyl-3-hydroxy-decanoyl-ACP <-> H2O + 9-methyl-trans-dec-2-enoyl-ACP in the cytosol_0. 9-methyl-3-hydroxy-decanoyl-ACP hydro-lyase (EC 4.2.1.0), encoded by Lelliottia_amnigena_S18_bc18__testmultiplegenomes.RAST.CDS.4466.
- NADH + H+ + 9-methyl-trans-dec-2-enoyl-ACP -> NAD + 9-methyl-decanoyl-ACP in the cytosol_0. 9-methyl-trans-dec-2-enoyl-ACP:NAD+ oxidoreductase (A-specific) (EC 1.3.1.0), encoded by Lelliottia_amnigena_S18_bc18__testmultiplegenomes.RAST.CDS.314.
- H2O + 2-Acyl-sn-glycero-3-phosphoethanolamine tetradec-7-enoyl -> H+ + Glycerophosphoethanolamine + tetradecenoate in the cytosol_0. Lysophospholipase L2 (2-acylglycerophosphoethanolamine, n-C14:1) (EC 3.1.1.5), encoded by Lelliottia_amnigena_S18_bc18__testmultiplegenomes.RAST.CDS.2625.
- ATP + CoA + fa1 -> PPi + AMP + fa1coa in the cytosol_0. FACOAL140(ISO) (EC 6.2.1.3), encoded by Lelliottia_amnigena_S18_bc18__testmultiplegenomes.RAST.CDS.600 or Lelliottia_amnigena_S18_bc18__testmultiplegenomes.RAST.CDS.4972 or Lelliottia_amnigena_S18_bc18__testmultiplegenomes.RAST.CDS.4971.
- H+ + Malonate -> CO2 + Acetate in the cytosol_0. malonate carboxy lyase biotin independentbiotin dependent (EC 4.1.1.88, 4.1.1.89), encoded by Lelliottia_amnigena_S18_bc18__testmultiplegenomes.RAST.CDS.2385 or Lelliottia_amnigena_S18_bc18__testmultiplegenomes.RAST.CDS.2388 or Lelliottia_amnigena_S18_bc18__testmultiplegenomes.RAST.CDS.2386 or Lelliottia_amnigena_S18_bc18__testmultiplegenomes.RAST.CDS.2384.
- O2 + FMNH2 + ethanesulfonate -> H2O + FMN + H+ + Acetaldehyde + Sulfite in the cytosol_0. FMNH2-dependent monooxygenase (ethanesulfonate), encoded by Lelliottia_amnigena_S18_bc18__testmultiplegenomes.RAST.CDS.4452.
- NADPH + 2 O2 + 2 NO -> NADP + H+ + 2 Nitrate in the cytosol_0. nitric oxide, NADPH2:oxygen oxidoreductase (EC 1.14.12.17), encoded by Lelliottia_amnigena_S18_bc18__testmultiplegenomes.RAST.CDS.1489.
- Isopentenyldiphosphate + pendp -> PPi + H+ + all-trans-Hexaprenyl diphosphate in the cytosol_0. PPTT (EC 2.5.1.-, 2.5.1.33), encoded by Lelliottia_amnigena_S18_bc18__testmultiplegenomes.RAST.CDS.2217.
- Isopentenyldiphosphate + all-trans-Hexaprenyl diphosphate -> PPi + H+ + all-trans-Heptaprenyl diphosphate in the cytosol_0. trans-hexaprenyltranstransferase (EC 2.5.1.-, 2.5.1.30), encoded by Lelliottia_amnigena_S18_bc18__testmultiplegenomes.RAST.CDS.2217.
- NADH + H+ + 4-methyl-trans-pent-2-enoyl-ACP -> NAD + 4-methyl-pentanoyl-ACP in the cytosol_0. 4-methyl-trans-pent-2-enoyl-ACP:NAD+ oxidoreductase (A-specific) (EC 1.3.1.0), encoded by Lelliottia_amnigena_S18_bc18__testmultiplegenomes.RAST.CDS.314.
- NADH + H+ + 12-methyl-trans-tridec-2-enoyl-ACP -> NAD + 12-methyl-tridecanoyl-ACP in the cytosol_0. 12-methyl-trans-tridec-2-enoyl-ACP:NAD+ oxidoreductase (A-specific) (EC 1.3.1.0), encoded by Lelliottia_amnigena_S18_bc18__testmultiplegenomes.RAST.CDS.314.
- ATP + CoA + fa11 -> PPi + AMP + fa11coa in the cytosol_0. FACOAL170(ISO) (EC 6.2.1.3), encoded by Lelliottia_amnigena_S18_bc18__testmultiplegenomes.RAST.CDS.4972 or Lelliottia_amnigena_S18_bc18__testmultiplegenomes.RAST.CDS.4971 or Lelliottia_amnigena_S18_bc18__testmultiplegenomes.RAST.CDS.600.
- 4-methyl-3-hydroxy-hexanoyl-ACP <-> H2O + 4-methyl-trans-hex-2-enoyl-ACP in the cytosol_0. 4-methyl-3-hydroxy-hexanoyl-ACP hydro-lyase (EC 4.2.1.0), encoded by Lelliottia_amnigena_S18_bc18__testmultiplegenomes.RAST.CDS.3702 or Lelliottia_amnigena_S18_bc18__testmultiplegenomes.RAST.CDS.4466.
- NADH + H+ + 4-methyl-trans-hex-2-enoyl-ACP -> NAD + 4-methyl-hexanoyl-ACP in the cytosol_0. 4-methyl-trans-hex-2-enoyl-ACP:NAD+ oxidoreductase (A-specific) (EC 1.3.1.0), encoded by Lelliottia_amnigena_S18_bc18__testmultiplegenomes.RAST.CDS.314.
- 24 UDP-N-acetylglucosamine + Stearoyllipoteichoic acid (n=24), linked, unsubstituted <-> 24 UDP + Stearoyllipoteichoic acid (n=24), linked, N-acetyl-D-glucosamine in the cytosol_0. stearoyl-lipoteichoic acid synthesis (n=24), linked, N-acetylglucosamine substituted (EC 2.7.8.-), encoded by Lelliottia_amnigena_S18_bc18__testmultiplegenomes.RAST.CDS.2660.
- ATP + CoA + fa3 -> PPi + AMP + fa3coa in the cytosol_0. FACOAL150(ISO) (EC 6.2.1.3), encoded by Lelliottia_amnigena_S18_bc18__testmultiplegenomes.RAST.CDS.4972 or Lelliottia_amnigena_S18_bc18__testmultiplegenomes.RAST.CDS.4971 or Lelliottia_amnigena_S18_bc18__testmultiplegenomes.RAST.CDS.600.
- 24 UDP-N-acetylglucosamine + Isohexadecanoyllipoteichoic acid (n=24), linked, unsubstituted <-> 24 UDP + Isohexadecanoyllipoteichoic acid (n=24), linked, N-acetyl-D-glucosamine in the cytosol_0. isohexadecanoyl-lipoteichoic acid synthesis (n=24), linked, N-acetylglucosamine substituted (EC 2.7.8.-), encoded by Lelliottia_amnigena_S18_bc18__testmultiplegenomes.RAST.CDS.2660.
- H2O + 2-tetradec-7-enoyl-sn-glycerol 3-phosphate -> 2 H+ + Glycerol-3-phosphate + tetradecenoate in the cytosol_0. Lysophospholipase L2 (2-acylglycerophosphotidate, n-C14:1) (EC 3.1.1.5), encoded by Lelliottia_amnigena_S18_bc18__testmultiplegenomes.RAST.CDS.2625.
- H2O + three disacharide linked murein units (tetrapeptide crosslinked tetrapeptide (A2pm->D-ala) & tetrapeptide corsslinked tetrapeptide (A2pm->D-ala)) (middle of chain) <-> three disacharide linked murein units (tetrapeptide crosslinked tetrapeptide (A2pm->D-ala), one uncrosslinked tetrapaptide) (middle of chain) in the cytosol_0. murein D,D-endopeptidase (murein4px4px4p) (periplasm), encoded by Lelliottia_amnigena_S18_bc18__testmultiplegenomes.RAST.CDS.4124 or Lelliottia_amnigena_S18_bc18__testmultiplegenomes.RAST.CDS.4322 or Lelliottia_amnigena_S18_bc18__testmultiplegenomes.RAST.CDS.2210 or Lelliottia_amnigena_S18_bc18__testmultiplegenomes.RAST.CDS.988 or Lelliottia_amnigena_S18_bc18__testmultiplegenomes.RAST.CDS.4123 or Lelliottia_amnigena_S18_bc18__testmultiplegenomes.RAST.CDS.987.
- ATP + 1,2-Diacyl-sn-glycerol didodecanoyl -> ADP + 1,2-didodecanoyl-sn-glycerol 3-phosphate in the cytosol_0. diacylglycerol kinase (n-C12:0) (EC 2.7.1.107), encoded by Lelliottia_amnigena_S18_bc18__testmultiplegenomes.RAST.CDS.3140.
- CTP + 1,2-didodecanoyl-sn-glycerol 3-phosphate -> PPi + H+ + CDP-1,2-didodecanoylglycerol in the cytosol_0. CDP-diacylglycerol synthetase (n-C12:0) (EC 2.7.7.41), encoded by Lelliottia_amnigena_S18_bc18__testmultiplegenomes.RAST.CDS.3697.
- H2O + CDP-1,2-didodecanoylglycerol -> CMP + H+ + 1,2-didodecanoyl-sn-glycerol 3-phosphate in the cytosol_0. CDP-Diacylglycerol pyrophostatase (n-C12:0) (EC 3.6.1.26), encoded by Lelliottia_amnigena_S18_bc18__testmultiplegenomes.RAST.CDS.2718.
- O2 + FMNH2 + Isethionate -> H2O + FMN + H+ + Sulfite + Glycolaldehyde in the cytosol_0. FMNH2-dependent monooxygenase (EC 1.14.14.5), encoded by Lelliottia_amnigena_S18_bc18__testmultiplegenomes.RAST.CDS.4452.
- H2O + XTP -> Phosphate + H+ + XDP in the cytosol_0. nucleoside-triphosphatase (XTP) (EC 3.6.1.-, 3.6.1.15), encoded by Lelliottia_amnigena_S18_bc18__testmultiplegenomes.RAST.CDS.3510.
- H2O + GppppG <-> 2 GDP in the cytosol_0. Gp4G hydrolase, encoded by Lelliottia_amnigena_S18_bc18__testmultiplegenomes.RAST.CDS.3564.
- H2O + cellobiose 6-phoshate -> D-Glucose + D-glucose-6-phosphate in the cytosol_0. 6 phospho beta D glucosyl 1 4 D glucose 6 phosphoglucohydrolase (EC 3.2.1.86), encoded by Lelliottia_amnigena_S18_bc18__testmultiplegenomes.RAST.CDS.1433 or Lelliottia_amnigena_S18_bc18__testmultiplegenomes.RAST.CDS.1880 or Lelliottia_amnigena_S18_bc18__testmultiplegenomes.RAST.CDS.1723 or Lelliottia_amnigena_S18_bc18__testmultiplegenomes.RAST.CDS.4291 or Lelliottia_amnigena_S18_bc18__testmultiplegenomes.RAST.CDS.1432 or Lelliottia_amnigena_S18_bc18__testmultiplegenomes.RAST.CDS.2620 or Lelliottia_amnigena_S18_bc18__testmultiplegenomes.RAST.CDS.1151 or Lelliottia_amnigena_S18_bc18__testmultiplegenomes.RAST.CDS.2888.
- NADH + H+ + 8-methyl-trans-non-2-enoyl-ACP -> NAD + 8-methyl-nonanoyl-ACP in the cytosol_0. 8-methyl-trans-non-2-enoyl-ACP:NAD+ oxidoreductase (A-specific) (EC 1.3.1.0), encoded by Lelliottia_amnigena_S18_bc18__testmultiplegenomes.RAST.CDS.314.
- ATP + NH3 + Undecaprenyl-diphospho-N-acetylmuramoyl--N-acetylglucosamine-L-ala-D-glu-meso-2-6-diaminopimeloyl-D-ala-D-ala -> ADP + Phosphate + H+ + Undecaprenyl-diphospho-N-acetylmuramoyl-(N-acetylglucosamine)-L-alanyl-D-glutaminyl-meso-2,6-diaminopimeloyl-D-alanyl-D-alanine in the cytosol_0. Undecaprenyl-diphospho-N-acetylmuramoyl-(N-acetylglucosamine)- (EC 6.3.1.2), encoded by Lelliottia_amnigena_S18_bc18__testmultiplegenomes.RAST.CDS.2779.
- H2O + 5-Hydroxyisourate -> CO2 + H+ + Allantoin in the cytosol_0. rxn04133, encoded by unknown gene.
- (R)-3-hydroxy-cis-myristol-7-eoyl-[acyl-carrier protein] <-> H2O + trans-3-cis-7-myristoleoyl-[acyl-carrier protein] in the cytosol_0. 3-hydroxyacyl-[acyl-carrier-protein] dehydratase (n-C14:1) (EC 4.2.1.61), encoded by Lelliottia_amnigena_S18_bc18__testmultiplegenomes.RAST.CDS.3702 or Lelliottia_amnigena_S18_bc18__testmultiplegenomes.RAST.CDS.4466.
- H2O + Acetamide -> NH3 + Acetate in the cytosol_0. Acetamide amidohydrolase (EC 3.5.1.4), encoded by Lelliottia_amnigena_S18_bc18__testmultiplegenomes.RAST.CDS.3741 or Lelliottia_amnigena_S18_bc18__testmultiplegenomes.RAST.CDS.4116.
- 24 UDP-N-acetylglucosamine + Myristoyllipoteichoic acid (n=24), linked, unsubstituted <-> 24 UDP + Myristoyllipoteichoic acid (n=24), linked, N-acetyl-D-glucosamine in the cytosol_0. myristoyl-lipoteichoic acid synthesis (n=24), linked, N-acetylglucosamine substituted (EC 2.7.8.-), encoded by Lelliottia_amnigena_S18_bc18__testmultiplegenomes.RAST.CDS.2660.
- H2O + NAD + AIR <-> NADH + 2 Formate + 4 H+ + 4-Amino-5-phosphomethyl-2-methylpyrimidine in the cytosol_0. 4-amino-2-methyl-5-phosphomethylpyrimidine synthetase, encoded by Lelliottia_amnigena_S18_bc18__testmultiplegenomes.RAST.CDS.3095 or Lelliottia_amnigena_S18_bc18__testmultiplegenomes.RAST.CDS.3094 or Lelliottia_amnigena_S18_bc18__testmultiplegenomes.RAST.CDS.3096.
- ATP + 1,2-Diisotetradecanoyl-sn-glycerol <-> ADP + 1,2-diisotetradecanoyl-sn-glycerol 3-phosphate in the cytosol_0. isotetradecanoyl-Diacylglycerol kinase (EC 2.7.1.107), encoded by Lelliottia_amnigena_S18_bc18__testmultiplegenomes.RAST.CDS.3140.
- CTP + 1,2-diisotetradecanoyl-sn-glycerol 3-phosphate -> PPi + H+ + CDP-1,2-diisotetradecanoylglycerol in the cytosol_0. isotetradecanoyl-phosphatidate cytidylyltransferase (EC 2.7.7.41), encoded by Lelliottia_amnigena_S18_bc18__testmultiplegenomes.RAST.CDS.3697.
- 24 UDP-N-acetylglucosamine + Isotetradecanoyllipoteichoic acid (n=24), linked, unsubstituted <-> 24 UDP + Isotetradecanoyllipoteichoic acid (n=24), linked, N-acetyl-D-glucosamine in the cytosol_0. isotetradecanoyl-lipoteichoic acid synthesis (n=24), linked, N-acetylglucosamine substituted (EC 2.7.8.-), encoded by Lelliottia_amnigena_S18_bc18__testmultiplegenomes.RAST.CDS.2660.
- ATP + PPi + H+ <-> ADP + Triphosphate in the cytosol_0. polyphosphate kinase (EC 2.7.4.1), encoded by Lelliottia_amnigena_S18_bc18__testmultiplegenomes.RAST.CDS.1436.
- H2O + Triphosphate -> Phosphate + PPi + 2 H+ in the cytosol_0. Triphosphate phosphohydrolase (EC 3.6.1.1, 3.6.1.25), encoded by Lelliottia_amnigena_S18_bc18__testmultiplegenomes.RAST.CDS.2071.
- AMP + Triphosphate <-> ADP + PPi in the cytosol_0. adenylate kinase (Inorganic triphosphate), encoded by Lelliottia_amnigena_S18_bc18__testmultiplegenomes.RAST.CDS.3917.
- 2 ATP + Reduced-Flavoproteins + 2 Cbi(II) <-> 3 H+ + 2 Triphosphate + 2 Adenosyl cobinamide + Oxidized-Flavoproteins in the cytosol_0. rxn42230_c0 (EC 2.5.1.17), encoded by Lelliottia_amnigena_S18_bc18__testmultiplegenomes.RAST.CDS.350.
- H2O + TTP -> PPi + 2 H+ + dTMP in the cytosol_0. Nucleoside triphosphate pyrophosphorylase (dttp) (EC 3.6.1.-), encoded by Lelliottia_amnigena_S18_bc18__testmultiplegenomes.RAST.CDS.1782.
- ATP + 1,2-Diacyl-sn-glycerol ditetradecanoyl -> ADP + 1,2-ditetradecanoyl-sn-glycerol 3-phosphate in the cytosol_0. diacylglycerol kinase (n-C14:0) (EC 2.7.1.107), encoded by Lelliottia_amnigena_S18_bc18__testmultiplegenomes.RAST.CDS.3140.
- 2-Oxobutyrate + 2-Hydroxyethyl-ThPP <-> TPP + 2-Aceto-2-hydroxybutanoate in the cytosol_0. (S)-2-Aceto-2-hydroxybutanoate pyruvate-lyase (carboxylating) (EC 2.2.1.6), encoded by (Lelliottia_amnigena_S18_bc18__testmultiplegenomes.RAST.CDS.2875 or Lelliottia_amnigena_S18_bc18__testmultiplegenomes.RAST.CDS.3595 or Lelliottia_amnigena_S18_bc18__testmultiplegenomes.RAST.CDS.2674) and (Lelliottia_amnigena_S18_bc18__testmultiplegenomes.RAST.CDS.2673 or Lelliottia_amnigena_S18_bc18__testmultiplegenomes.RAST.CDS.2876 or Lelliottia_amnigena_S18_bc18__testmultiplegenomes.RAST.CDS.3596).
- NAD + 4-(Phosphonooxy)-threonine -> NADH + CO2 + 3-Amino-2-oxopropyl phosphate in the cytosol_0. 4-(phosphonooxy)threonine:NAD oxidoreductase (EC 1.1.1.262), encoded by Lelliottia_amnigena_S18_bc18__testmultiplegenomes.RAST.CDS.3568.
- ATP + 1,2-Diacyl-sn-glycerol dihexadec-9-enoyl -> ADP + 1,2-dihexadec-9-enoyl-sn-glycerol 3-phosphate in the cytosol_0. diacylglycerol kinase (n-C16:1) (EC 2.7.1.107), encoded by Lelliottia_amnigena_S18_bc18__testmultiplegenomes.RAST.CDS.3140.
- CTP + 1,2-dihexadec-9-enoyl-sn-glycerol 3-phosphate -> PPi + H+ + CDP-1,2-dihexadec-9-enoylglycerol in the cytosol_0. CDP-diacylglycerol synthetase (n-C16:1) (EC 2.7.7.41), encoded by Lelliottia_amnigena_S18_bc18__testmultiplegenomes.RAST.CDS.3697.
- H2O + CDP-1,2-dihexadec-9-enoylglycerol -> CMP + H+ + 1,2-dihexadec-9-enoyl-sn-glycerol 3-phosphate in the cytosol_0. CDP-Diacylglycerol pyrophostatase (n-C16:1) (EC 3.6.1.26), encoded by Lelliottia_amnigena_S18_bc18__testmultiplegenomes.RAST.CDS.2718.
- Lipid IV(A) + Undecaprenyl phosphate alpha-L-Ara4N <-> (2Z,6Z,10Z,14Z,18Z,22Z,26Z,30Z,34E,38E)-3,7,11,15,19,23,27,31,35,39,43-undecamethyltetratetraconta-2,6,10,14,18,22,26,30,34,38,42-undecaen-1-yl phosphate + Lipid IIA in the cytosol_0. 4 amino 4 deoxy alpha L arabinopyranosyl ditrans octacis undecaprenyl phosphate lipid IVA 4 amino 4 deoxy beta L arabinopyranosyltransferase (EC 2.4.2.43), encoded by Lelliottia_amnigena_S18_bc18__testmultiplegenomes.RAST.CDS.134.
- Enterobactin + fe3 -> Fe-enterochlin in the extracellular_0. enterobactin Fe(III) binding (spontaneous), encoded by unknown gene.
- 3 (2,3-Dihydroxybenzoyl)adenylate + 3 (L-Seryl)adenylate <-> 6 AMP + 9 H+ + Enterobactin in the cytosol_0. enterochelin synthase, encoded by Lelliottia_amnigena_S18_bc18__testmultiplegenomes.RAST.CDS.4055.
- 2-C-methyl-D-erythritol2-4-cyclodiphosphate + NADH + H+ -> NAD + H2O + 1-Hydroxy-2-methyl-2-butenyl 4-diphosphate in the cytosol_0. 2C methyl D erythritol 2 4 cyclodiphosphate dehydratase, encoded by unknown gene.
- heptosyl-heptosyl-kdo2-lipidA + ATP -> 4 H+ + ADP + phospho-heptosyl-heptosyl-kdo2-lipidA in the cytosol_0. LPS heptose kinase I (LPS core synthesis), encoded by unknown gene.
- ADP-L-glycero-D-manno-heptose + phospho-heptosyl-heptosyl-kdo2-lipidA <-> ADP + heptosyl-phospho-heptosyl-heptosyl-kdo2-lipidA in the cytosol_0. heptosyltransferase III (LPS core synthesis), encoded by Lelliottia_amnigena_S18_bc18__testmultiplegenomes.RAST.CDS.2982.
- ATP + heptosyl-phospho-heptosyl-heptosyl-kdo2-lipidA -> H+ + ADP + phospho-heptosyl-phospho-heptosyl-heptosyl-kdo2-lipidA in the cytosol_0. LPS heptose kinase II (LPS core synthesis), encoded by unknown gene.
- CMP-KDO + phospho-heptosyl-phospho-heptosyl-heptosyl-kdo2-lipidA -> CMP + H+ + kdo-phospho-heptosyl-phospho-heptosyl-heptosyl-kdo2-lipidA in the cytosol_0. 3-deoxy-D-manno-octulosonic acid transferase III (LPS core biosynthesis), encoded by unknown gene.
- dTDP-rhamnose + kdo-phospho-heptosyl-phospho-heptosyl-heptosyl-kdo2-lipidA + 4 H+ -> dTDP + inner core oligosaccharide lipid A in the cytosol_0. rhamnosyltransferase I (LPS core biosynthesis), encoded by unknown gene.
- UDP-glucose + inner core oligosaccharide lipid A -> glucosyl-inner core oligosaccharide lipid A + 4 H+ + UDP in the cytosol_0. glucosyltransferase I (LPS core synthesis), encoded by unknown gene.
- glucosyl-inner core oligosaccharide lipid A + UDP-glucose -> UDP + galactosyl-glucosyl-inner core oligosaccharide lipid A in the cytosol_0. galactosyltransferase I (LPS core synthesis), encoded by unknown gene.
- UDP-glucose + galactosyl-glucosyl-inner core oligosaccharide lipid A -> UDP + glucosyl-galactosyl-glucosyl-inner core oligosaccharide lipid A in the cytosol_0. glucosyltransferase II (LPS core synthesis), encoded by unknown gene.
- glucosyl-galactosyl-glucosyl-inner core oligosaccharide lipid A + UDP-glucose -> UDP + glucosyl-glucosyl-galactosyl-glucosyl-inner core oligosaccharide lipid A in the cytosol_0. glucosyltransferase III (LPS core synthesis), encoded by unknown gene.
- ADP-L-glycero-D-manno-heptose + glucosyl-glucosyl-galactosyl-glucosyl-inner core oligosaccharide lipid A -> core oligosaccharide lipid A + ADP in the cytosol_0. heptosyltransferase IV (LPS core synthesis), encoded by unknown gene.
- CO2 + Acetyl-CoA + H+ + Reducedferredoxin -> CoA + Pyruvate + Oxidizedferredoxin in the cytosol_0. pyruvate ferredoxin oxidoreductase (EC 1.2.7.1), encoded by Lelliottia_amnigena_S18_bc18__testmultiplegenomes.RAST.CDS.222 or Lelliottia_amnigena_S18_bc18__testmultiplegenomes.RAST.CDS.219 or Lelliottia_amnigena_S18_bc18__testmultiplegenomes.RAST.CDS.220 or Lelliottia_amnigena_S18_bc18__testmultiplegenomes.RAST.CDS.218 or Lelliottia_amnigena_S18_bc18__testmultiplegenomes.RAST.CDS.221.
- 2 H+ + 2 Reducedferredoxin <-> 2 Oxidizedferredoxin + H2 in the cytosol_0. hydrogen ferredoxin oxidoreductase (EC 1.12.7.2, 1.12.99.-), encoded by Lelliottia_amnigena_S18_bc18__testmultiplegenomes.RAST.CDS.3943 or Lelliottia_amnigena_S18_bc18__testmultiplegenomes.RAST.CDS.3556 or Lelliottia_amnigena_S18_bc18__testmultiplegenomes.RAST.CDS.3555 or Lelliottia_amnigena_S18_bc18__testmultiplegenomes.RAST.CDS.4351.
- NADPH + 2 Oxidizedferredoxin -> NADP + H+ + 2 Reducedferredoxin in the cytosol_0. Ferredoxin:NADP+ oxidoreductase (EC 1.18.1.2), encoded by Lelliottia_amnigena_S18_bc18__testmultiplegenomes.RAST.CDS.2713.
- NADP + H+ + Reducedferredoxin -> NADPH + Oxidizedferredoxin in the cytosol_0. Ferredoxin:NADP+ oxidoreductase (EC 1.18.1.2), encoded by Lelliottia_amnigena_S18_bc18__testmultiplegenomes.RAST.CDS.2713.
- ATP + H2CO3 + Holo-[carboxylase] -> ADP + Phosphate + H+ + Carboxybiotin-carboxyl-carrier protein in the cytosol_0. biotin-carboxyl-carrier-protein:carbon-dioxide ligase (ADP-forming) (EC 6.3.4.14), encoded by (Lelliottia_amnigena_S18_bc18__testmultiplegenomes.RAST.CDS.2594 or Lelliottia_amnigena_S18_bc18__testmultiplegenomes.RAST.CDS.2593) and Lelliottia_amnigena_S18_bc18__testmultiplegenomes.RAST.CDS.2296 and Lelliottia_amnigena_S18_bc18__testmultiplegenomes.RAST.CDS.2297.
- Acetyl-CoA + Carboxybiotin-carboxyl-carrier protein -> Malonyl-CoA + Holo-[carboxylase] in the cytosol_0. Acetyl-CoA:carbon-dioxide ligase (ADP-forming) (EC 6.4.1.2), encoded by Lelliottia_amnigena_S18_bc18__testmultiplegenomes.RAST.CDS.1326 and Lelliottia_amnigena_S18_bc18__testmultiplegenomes.RAST.CDS.3707.
- NADH + 2 H+ + Riboflavin <-> NAD + Reduced riboflavin in the cytosol_0. reduced riboflavin NAD plus oxidoreductase (EC 1.5.1.30, 1.5.1.41), encoded by Lelliottia_amnigena_S18_bc18__testmultiplegenomes.RAST.CDS.2603.
- NADP + Reduced riboflavin <-> NADPH + 2 H+ + Riboflavin in the cytosol_0. reduced-riboflavin:NADP+ oxidoreductase (EC 1.5.1.30, 1.5.1.41), encoded by Lelliottia_amnigena_S18_bc18__testmultiplegenomes.RAST.CDS.2603.